Serotonin biosynthesis in Cinclus mexicanus

Class: Aromatic compound metabolism. Proteins placed by automatic annotation (unreviewed entries).

Sub-pathway: serotonin from L-tryptophan
Step 1 of 2: tryptophan 5-monooxygenase (EC 1.14.16.4). Genes: Tph1 (CINMEX_R08925, A0A7L2J3G6), Tph2 (CINMEX_R10692, A0A7L2JHE0)
  (6R)-L-erythro-5,6,7,8-tetrahydrobiopterin + L-tryptophan + O2 = 5-hydroxy-L-tryptophan + (4aS,6R)-4a-hydroxy-L-erythro-5,6,7,8-tetrahydrobiopterin [RHEA:16709]
